One subsystem of EMBL GEMs Pseudomonas kuykendallii NRRL B 59562, a genome-scale metabolic model of Pseudomonas kuykendallii NRRL B 59562: 3 reactions.
The model file names no subsystems; reactions are grouped by the subsystem or pathway that their identifiers have in BiGG, VMH, KEGG or MetaCyc, so a group may be only a fragment of its pathway.

1. Galactose 1 phosphate uridylyltransferase, EC 2.7.7.64
   Alpha-D-Galactose 1-phosphate + H+ + UTP ⇌ Diphosphate + UDPgalactose  (cytosol)

2. Beta-glucuronidase (tryptophanyl)
   H2O + Tryptophanyl-beta-D-glucuronide → D-Glucuronate + H+ + L-Tryptophan  (cytosol)

3. Glucuronosyltransferase (tryptophanyl)
   L-Tryptophan + UDP-D-glucuronate ⇌ UDP + Tryptophanyl-beta-D-glucuronide  (cytosol)

Subsystem: Galactose metabolism